Fatty acid degradation - Marixanthomonas sp. SCSIO 43207
KEGG pathway marx00071
Organism: Marixanthomonas sp. SCSIO 43207 (Prokaryotes > Bacteria > Bacteroidota > Marixanthomonas)
The steps and any description are KEGG's general ones. This genome's genes are matched to them by orthology.
Class: Metabolism > Lipid metabolism

Reactions:
* (S)-3-Hydroxyhexadecanoyl-CoA <=> 3-Oxopalmitoyl-CoA. (S)-3-Hydroxyhexadecanoyl-CoA + NAD+ <=> 3-Oxopalmitoyl-CoA + NADH + H+ (R04737, EC 1.1.1.35). Catalysed by 3-hydroxyacyl-CoA dehydrogenase: INR76_09250.
* 3-Oxopalmitoyl-CoA <=> Tetradecanoyl-CoA + Acetyl-CoA. Tetradecanoyl-CoA + Acetyl-CoA <=> CoA + 3-Oxopalmitoyl-CoA (R03991, EC 2.3.1.16). Catalysed by acetyl-CoA acyltransferase: INR76_09245.
* (S)-3-Hydroxytetradecanoyl-CoA <=> 3-Oxotetradecanoyl-CoA. (S)-3-Hydroxytetradecanoyl-CoA + NAD+ <=> 3-Oxotetradecanoyl-CoA + NADH (R04739, EC 1.1.1.35). Catalysed by 3-hydroxyacyl-CoA dehydrogenase: INR76_09250.
* 3-Oxotetradecanoyl-CoA <=> Lauroyl-CoA + Acetyl-CoA. Lauroyl-CoA + Acetyl-CoA <=> CoA + 3-Oxotetradecanoyl-CoA (R03858, EC 2.3.1.16). Catalysed by acetyl-CoA acyltransferase: INR76_09245.
* (S)-3-Hydroxydodecanoyl-CoA <=> 3-Oxododecanoyl-CoA. (S)-3-Hydroxydodecanoyl-CoA + NAD+ <=> 3-Oxododecanoyl-CoA + NADH + H+ (R04741, EC 1.1.1.35). Catalysed by 3-hydroxyacyl-CoA dehydrogenase: INR76_09250.
* 3-Oxododecanoyl-CoA <=> Decanoyl-CoA + Acetyl-CoA. Decanoyl-CoA + Acetyl-CoA <=> CoA + 3-Oxododecanoyl-CoA (R04742, EC 2.3.1.16). Catalysed by acetyl-CoA acyltransferase: INR76_09245.
* (S)-Hydroxydecanoyl-CoA <=> 3-Oxodecanoyl-CoA. (S)-Hydroxydecanoyl-CoA + NAD+ <=> 3-Oxodecanoyl-CoA + NADH + H+ (R04743, EC 1.1.1.35). Catalysed by 3-hydroxyacyl-CoA dehydrogenase: INR76_09250.
* 3-Oxodecanoyl-CoA <=> Octanoyl-CoA + Acetyl-CoA. Octanoyl-CoA + Acetyl-CoA <=> CoA + 3-Oxodecanoyl-CoA (R03778, EC 2.3.1.16). Catalysed by acetyl-CoA acyltransferase: INR76_09245.
* (S)-3-Hydroxyoctanoyl-CoA <=> 3-Oxooctanoyl-CoA. (S)-3-Hydroxyoctanoyl-CoA + NAD+ <=> 3-Oxooctanoyl-CoA + NADH + H+ (R04745, EC 1.1.1.35). Catalysed by 3-hydroxyacyl-CoA dehydrogenase: INR76_09250.
* 3-Oxooctanoyl-CoA <=> Hexanoyl-CoA + Acetyl-CoA. Hexanoyl-CoA + Acetyl-CoA <=> CoA + 3-Oxooctanoyl-CoA (R04747, EC 2.3.1.16). Catalysed by acetyl-CoA acyltransferase: INR76_09245.
* (S)-Hydroxyhexanoyl-CoA <=> 3-Oxohexanoyl-CoA. (S)-Hydroxyhexanoyl-CoA + NAD+ <=> 3-Oxohexanoyl-CoA + NADH + H+ (R04748, EC 1.1.1.35). Catalysed by 3-hydroxyacyl-CoA dehydrogenase: INR76_09250.
* 3-Oxohexanoyl-CoA <=> Butanoyl-CoA + Acetyl-CoA. Acetyl-CoA + Butanoyl-CoA <=> CoA + 3-Oxohexanoyl-CoA (R01177, EC 2.3.1.16, 2.3.1.9). Catalysed by acetyl-CoA C-acetyltransferase: INR76_11150; acetyl-CoA acyltransferase: INR76_09245.
* (S)-3-Hydroxybutanoyl-CoA <=> Acetoacetyl-CoA. (S)-3-Hydroxybutanoyl-CoA + NAD+ <=> Acetoacetyl-CoA + NADH + H+ (R01975, EC 1.1.1.35). Catalysed by 3-hydroxyacyl-CoA dehydrogenase: INR76_09250.
* Acetoacetyl-CoA <=> Acetyl-CoA. 2 Acetyl-CoA <=> CoA + Acetoacetyl-CoA (R00238, EC 2.3.1.16, 2.3.1.9). Catalysed by acetyl-CoA C-acetyltransferase: INR76_11150; acetyl-CoA acyltransferase: INR76_09245.
* Hexadecanoic acid <=> Palmitoyl-CoA. ATP + Hexadecanoic acid + CoA <=> AMP + Palmitoyl-CoA + Diphosphate (R01280, EC 6.2.1.3). Catalysed by long-chain-fatty-acid---CoA ligase: INR76_09270.
* Glutaryl-CoA => Crotonoyl-CoA. Glutaryl-CoA + FAD <=> FADH2 + Crotonoyl-CoA + CO2 (R02487, EC 1.3.8.6). Catalysed by glutaryl-CoA dehydrogenase: INR76_03135, INR76_05285.
* Aldehyde <=> Fatty acid. Aldehyde + NAD+ + H2O <=> Fatty acid + NADH + H+ (R00631, EC 1.2.1.3). Catalysed by aldehyde dehydrogenase (NAD+): INR76_09515.

Modules complete in this genome:
* beta-Oxidation, acyl-CoA synthesis (M00086)
